A KEGG organism pathway
Organism: Pseudomonas amygdali (Prokaryotes > Bacteria > other Gammaproteobacteria > Pseudomonas)
The steps and any description are KEGG's general ones. This genome's genes are matched to them by orthology.

Reactions:
  D-Glucose 1-phosphate => dTDP-glucose. dTTP + D-Glucose 1-phosphate <=> Diphosphate + dTDP-glucose (R02328, EC 2.7.7.24). Catalysed by glucose-1-phosphate thymidylyltransferase: rfbA (BKM19_007365).
  dTDP-glucose => dTDP-4-oxo-6-deoxy-D-glucose. dTDP-glucose <=> dTDP-4-oxo-6-deoxy-D-glucose + H2O (R06513, EC 4.2.1.46). Catalysed by dTDP-glucose 4,6-dehydratase: rfbB (BKM19_028635).

This pathway is Acarbose and validamycin biosynthesis - Pseudomonas amygdali.
KEGG pathway pamg00525
Class: Metabolism > Biosynthesis of other secondary metabolites
